Caprolactam degradation in Burkholderia sp. (strain 383)
Subsystem of Path2Models BMID000000141402, a genome-scale metabolic model of Burkholderia sp. (strain 383). It holds 6 reactions and 44 genes.
The model assigns no subsystems; reactions are grouped by the KEGG pathway of their KEGG reaction, so a group may be only a fragment of its pathway. Arrows are two-way because the pipeline did not curate directions.

1. (S)-3-hydroxyacyl-CoA:NAD+ oxidoreductase (MNXR60328_i), EC 1.1.1.157, 1.1.1.35
   H(+) + NADH(2-) + 3-oxoadipyl-CoA(5-) <-> 3-hydroxyadipyl-CoA + NAD(+)  (intracellular)
   Genes: Bcep18194_B0613 or Bcep18194_B1317 or Bcep18194_B1395 or Bcep18194_B2488 or Bcep18194_C6875 or Bcep18194_C7698 or Bcep18194_C7186 or MetaCyc_GHLS_6873_MONOMER or MetaCyc_GHLS_6877_MONOMER or MetaCyc_GHLS_4736_MONOMER or MetaCyc_GHLS_5909_MONOMER or MetaCyc_GHLS_2071_MONOMER or MetaCyc_GHLS_2767_MONOMER or MetaCyc_GHLS_2935_MONOMER or MetaCyc_GHLS_3110_MONOMER or MetaCyc_GHLS_6735_MONOMER or MetaCyc_GHLS_6959_MONOMER or MetaCyc_GHLS_7201_MONOMER or MetaCyc_GHLS_7270_MONOMER

2. (3S)-3-hydroxyacyl-CoA hydro-lyase (MNXR60329_i), EC 4.2.1.17
   H2O + 2,3-didehydroadipoyl-CoA <-> 3-hydroxyadipyl-CoA  (intracellular)
   Genes: Bcep18194_A3631 or Bcep18194_A6254 or Bcep18194_B1434 or Bcep18194_B1436 or Bcep18194_C7116 or Bcep18194_C7186

3. R06943 (MNXR60330_i), EC 1.3.99.-
   FAD + cis-3,4-dehydroadipyl-CoA <-> FADH2 + 2,3-didehydroadipoyl-CoA  (intracellular)
   Genes: Bcep18194_C7329

4. 6-oxohexanoate:NADP oxidoreductase (MNXR6968_i), EC 1.2.1.4, 1.2.1.63
   H2O + NADP(+) + 6-oxohexanoate <-> 2 H(+) + adipate(2-) + NADPH  (intracellular)
   Genes: Bcep18194_B0328 or Bcep18194_B1897

5. R06622 (MNXR16761_i), EC 1.14.13.22
   H2O + NADP(+) + 2-hydroxyhexano-6-lactone <-> H(+) + 2-hydroxycyclohexan-1-one + dioxygen + NADPH  (intracellular)
   Genes: Bcep18194_B1145 or Bcep18194_B1220 or Bcep18194_B2444 or Bcep18194_B2514 or Bcep18194_C6774 or Bcep18194_C6776 or Bcep18194_C7122 or Bcep18194_C7142

6. Cyclohexanone,NADPH:oxygen oxidoreductase (6-hydroxylating 1,2-lactonizing) (MNXR7505_i), EC 1.14.13.16, 1.14.13.22
   H2O + hexano-6-lactone + NADP(+) <-> H(+) + dioxygen + NADPH + cyclohexanone  (intracellular)
   Genes: Bcep18194_B1145 or Bcep18194_B1220 or Bcep18194_B2444 or Bcep18194_B2514 or Bcep18194_C6774 or Bcep18194_C6776 or Bcep18194_C7122 or Bcep18194_C7142 or MetaCyc_GHLS_4564_MONOMER or MetaCyc_GHLS_4639_MONOMER or MetaCyc_GHLS_5865_MONOMER or MetaCyc_GHLS_5935_MONOMER or MetaCyc_GHLS_6858_MONOMER or MetaCyc_GHLS_6860_MONOMER or MetaCyc_GHLS_6929_MONOMER or MetaCyc_GHLS_7206_MONOMER or MetaCyc_GHLS_7226_MONOMER

Genes: Bcep18194_A3631, Bcep18194_A6254, Bcep18194_B1434, Bcep18194_B1436, Bcep18194_C7116, Bcep18194_C7186, Bcep18194_B0613, Bcep18194_B1317, Bcep18194_B1395, Bcep18194_B2488, Bcep18194_C6875, Bcep18194_C7698, MetaCyc_GHLS_6873_MONOMER, MetaCyc_GHLS_6877_MONOMER, MetaCyc_GHLS_4736_MONOMER, MetaCyc_GHLS_5909_MONOMER, MetaCyc_GHLS_2071_MONOMER, MetaCyc_GHLS_2767_MONOMER, MetaCyc_GHLS_2935_MONOMER, MetaCyc_GHLS_3110_MONOMER, MetaCyc_GHLS_6735_MONOMER, MetaCyc_GHLS_6959_MONOMER, MetaCyc_GHLS_7201_MONOMER, MetaCyc_GHLS_7270_MONOMER, Bcep18194_C7329, Bcep18194_B0328, Bcep18194_B1897, Bcep18194_B1145, Bcep18194_B1220, Bcep18194_B2444, Bcep18194_B2514, Bcep18194_C6774, Bcep18194_C6776, Bcep18194_C7122, Bcep18194_C7142, MetaCyc_GHLS_4564_MONOMER, MetaCyc_GHLS_4639_MONOMER, MetaCyc_GHLS_5865_MONOMER, MetaCyc_GHLS_5935_MONOMER, MetaCyc_GHLS_6858_MONOMER, MetaCyc_GHLS_6860_MONOMER, MetaCyc_GHLS_6929_MONOMER, MetaCyc_GHLS_7206_MONOMER, MetaCyc_GHLS_7226_MONOMER